# Peptidoglycan biosynthesis - Bacteroides fragilis YCH46
KEGG pathway bfr00550
Organism: Bacteroides fragilis YCH46 (Prokaryotes > Bacteria > Bacteroidota > Bacteroides)
The steps and any description are KEGG's general ones. This genome's genes are matched to them by orthology.
Class: Metabolism > Glycan biosynthesis and metabolism

Reactions
  UDP-N-acetyl-alpha-D-glucosamine => UDP-N-acetyl-3-(1-carboxyvinyl)-D-glucosamine. Phosphoenolpyruvate + UDP-N-acetyl-alpha-D-glucosamine <=> UDP-N-acetyl-3-(1-carboxyvinyl)-D-glucosamine + Orthophosphate (R00660, EC 2.5.1.7). Catalysed by UDP-N-acetylglucosamine 1-carboxyvinyltransferase: BF3702.
  UDP-N-acetyl-3-(1-carboxyvinyl)-D-glucosamine => UDP-N-acetylmuramate. UDP-N-acetylmuramate + NAD+ <=> UDP-N-acetyl-3-(1-carboxyvinyl)-D-glucosamine + NADH + H+ (R03191, EC 1.3.1.98). Catalysed by UDP-N-acetylmuramate dehydrogenase: BF2985.
  UDP-N-acetylmuramate => UDP-N-acetylmuramoyl-L-alanine. ATP + UDP-N-acetylmuramate + L-Alanine <=> ADP + Orthophosphate + UDP-N-acetylmuramoyl-L-alanine (R03193, EC 6.3.2.8). Catalysed by UDP-N-acetylmuramate--alanine ligase: BF0305.
  UDP-N-acetylmuramoyl-L-alanine => UDP-N-acetylmuramoyl-L-alanyl-D-glutamate. ATP + UDP-N-acetylmuramoyl-L-alanine + D-Glutamate <=> ADP + Orthophosphate + UDP-N-acetylmuramoyl-L-alanyl-D-glutamate (R02783, EC 6.3.2.9). Catalysed by UDP-N-acetylmuramoylalanine--D-glutamate ligase: BF0308.
  UDP-N-acetylmuramoyl-L-alanyl-gamma-D-glutamyl-L-lysine + D-Alanyl-D-alanine => UDPMurNAc(oyl-L-Ala-D-gamma-Glu-L-Lys-D-Ala-D-Ala). ATP + UDP-N-acetylmuramoyl-L-alanyl-gamma-D-glutamyl-L-lysine + D-Alanyl-D-alanine <=> ADP + Orthophosphate + UDPMurNAc(oyl-L-Ala-D-gamma-Glu-L-Lys-D-Ala-D-Ala) (R04573, EC 6.3.2.10). Catalysed by Alr-MurF fusion protein: BF0892; UDP-N-acetylmuramoyl-tripeptide--D-alanyl-D-alanine ligase: BF0451.
  UDPMurNAc(oyl-L-Ala-D-gamma-Glu-L-Lys-D-Ala-D-Ala) + di-trans,poly-cis-Undecaprenyl phosphate => MurAc(oyl-L-Ala-D-gamma-Glu-L-Lys-D-Ala-D-Ala)-diphospho-undecaprenol. UDPMurNAc(oyl-L-Ala-D-gamma-Glu-L-Lys-D-Ala-D-Ala) + di-trans,poly-cis-Undecaprenyl phosphate <=> UMP + MurAc(oyl-L-Ala-D-gamma-Glu-L-Lys-D-Ala-D-Ala)-diphospho-undecaprenol (R05629, EC 2.7.8.13). Catalysed by phospho-N-acetylmuramoyl-pentapeptide-transferase: BF0309.
  MurAc(oyl-L-Ala-D-gamma-Glu-L-Lys-D-Ala-D-Ala)-diphospho-undecaprenol => Undecaprenyl-diphospho-N-acetylmuramoyl-(N-acetylglucosamine)-L-alanyl-gamma-D-glutamyl-L-lysyl-D-alanyl-D-alanine. MurAc(oyl-L-Ala-D-gamma-Glu-L-Lys-D-Ala-D-Ala)-diphospho-undecaprenol + UDP-N-acetyl-alpha-D-glucosamine <=> Undecaprenyl-diphospho-N-acetylmuramoyl-(N-acetylglucosamine)-L-alanyl-gamma-D-glutamyl-L-lysyl-D-alanyl-D-alanine + UDP (R05662, EC 2.4.1.227). Catalysed by UDP-N-acetylglucosamine--N-acetylmuramyl-(pentapeptide) pyrophosphoryl-undecaprenol N-acetylglucosamine transferase: BF0306.
  UDP-N-acetylmuramoyl-L-alanyl-D-glutamate => UDP-N-acetylmuramoyl-L-alanyl-gamma-D-glutamyl-meso-2,6-diaminopimelate. ATP + UDP-N-acetylmuramoyl-L-alanyl-D-glutamate + meso-2,6-Diaminoheptanedioate <=> ADP + Orthophosphate + UDP-N-acetylmuramoyl-L-alanyl-gamma-D-glutamyl-meso-2,6-diaminopimelate (R02788, EC 6.3.2.13). Catalysed by UDP-N-acetylmuramoyl-L-alanyl-D-glutamate--2,6-diaminopimelate ligase: BF0310.
  UDP-N-acetylmuramoyl-L-alanyl-gamma-D-glutamyl-meso-2,6-diaminopimelate + D-Alanyl-D-alanine => UDP-N-acetylmuramoyl-L-alanyl-D-glutamyl-6-carboxy-L-lysyl-D-alanyl-D-alanine. ATP + UDP-N-acetylmuramoyl-L-alanyl-gamma-D-glutamyl-meso-2,6-diaminopimelate + D-Alanyl-D-alanine <=> ADP + Orthophosphate + UDP-N-acetylmuramoyl-L-alanyl-D-glutamyl-6-carboxy-L-lysyl-D-alanyl-D-alanine (R04617, EC 6.3.2.10). Catalysed by Alr-MurF fusion protein: BF0892; UDP-N-acetylmuramoyl-tripeptide--D-alanyl-D-alanine ligase: BF0451.
  UDP-N-acetylmuramoyl-L-alanyl-D-glutamyl-6-carboxy-L-lysyl-D-alanyl-D-alanine + di-trans,poly-cis-Undecaprenyl phosphate => Undecaprenyl-diphospho-N-acetylmuramoyl-L-alanyl-D-glutamyl-meso-2,6-diaminopimeloyl-D-alanyl-D-alanine. UDP-N-acetylmuramoyl-L-alanyl-D-glutamyl-6-carboxy-L-lysyl-D-alanyl-D-alanine + di-trans,poly-cis-Undecaprenyl phosphate <=> UMP + Undecaprenyl-diphospho-N-acetylmuramoyl-L-alanyl-D-glutamyl-meso-2,6-diaminopimeloyl-D-alanyl-D-alanine (R05630, EC 2.7.8.13). Catalysed by phospho-N-acetylmuramoyl-pentapeptide-transferase: BF0309.
  Undecaprenyl-diphospho-N-acetylmuramoyl-L-alanyl-D-glutamyl-meso-2,6-diaminopimeloyl-D-alanyl-D-alanine => Undecaprenyl-diphospho-N-acetylmuramoyl-(N-acetylglucosamine)-L-alanyl-D-glutamyl-meso-2,6-diaminopimeloyl-D-alanyl-D-alanine. Undecaprenyl-diphospho-N-acetylmuramoyl-L-alanyl-D-glutamyl-meso-2,6-diaminopimeloyl-D-alanyl-D-alanine + UDP-N-acetyl-alpha-D-glucosamine <=> Undecaprenyl-diphospho-N-acetylmuramoyl-(N-acetylglucosamine)-L-alanyl-D-glutamyl-meso-2,6-diaminopimeloyl-D-alanyl-D-alanine + UDP (R05032, EC 2.4.1.227). Catalysed by UDP-N-acetylglucosamine--N-acetylmuramyl-(pentapeptide) pyrophosphoryl-undecaprenol N-acetylglucosamine transferase: BF0306.
  UDP-N-acetyl-3-(1-carboxyvinyl)-D-glucosamine => UDP-N-acetylmuramate. UDP-N-acetylmuramate + NADP+ <=> UDP-N-acetyl-3-(1-carboxyvinyl)-D-glucosamine + NADPH + H+ (R03192, EC 1.3.1.98). Catalysed by UDP-N-acetylmuramate dehydrogenase: BF2985.
  D-Alanine <=> D-Alanyl-D-alanine. ATP + 2 D-Alanine <=> ADP + Orthophosphate + D-Alanyl-D-alanine (R01150, EC 6.3.2.4). Catalysed by D-alanine-D-alanine ligase: BF0490.
  trans,trans-Farnesyl diphosphate => di-trans,poly-cis-Undecaprenyl diphosphate. trans,trans-Farnesyl diphosphate + 8 Isopentenyl diphosphate <=> di-trans,poly-cis-Undecaprenyl diphosphate + 8 Diphosphate (R06447, EC 2.5.1.31). Catalysed by undecaprenyl diphosphate synthase: BF0505.
  di-trans,poly-cis-Undecaprenyl diphosphate => di-trans,poly-cis-Undecaprenyl phosphate. di-trans,poly-cis-Undecaprenyl diphosphate + H2O <=> di-trans,poly-cis-Undecaprenyl phosphate + Orthophosphate (R05627, EC 3.6.1.27). Catalysed by undecaprenyl-diphosphatase: BF0056; undecaprenyl-diphosphatase: BF3432.

Other genes on the map
  BF1896: monofunctional biosynthetic peptidoglycan transglycosylase [K03814; EC 2.4.99.28]
  BF2227: penicillin-binding protein 1A [K05366; EC 2.4.99.28, 3.4.16.4]
  BF1414: penicillin-binding protein 1C [K05367; EC 2.4.99.28]
  BF0307: rod shape-determining protein rodA [K03588; EC 2.4.99.28]
  BF4096: rod shape-determining protein RodA [K05837; EC 2.4.99.28]
  BF4097: penicillin-binding protein 2 [K05515; EC 3.4.16.4]
  BF0311: penicillin-binding protein [K03587; EC 3.4.16.4]
  BF0025: D-alanyl-D-alanine carboxypeptidase [K07259; EC 3.4.16.4, 3.4.21.-]
